A KEGG organism pathway
Organism: Paenibacillus sophorae (Prokaryotes > Bacteria > Bacilli > Paenibacillus)
Genes are placed on KEGG's reference pathway by orthology. The organism may not use every step.

Reaction sequence 1 (genes listed for only part of it)
1. Chorismate => 3-[(1-Carboxyvinyl)oxy]benzoate. Chorismate <=> 3-[(1-Carboxyvinyl)oxy]benzoate + H2O (R10666, EC 4.2.1.151). Catalysed by chorismate dehydratase: KP014_22325.
2. 3-[(1-Carboxyvinyl)oxy]benzoate => 6-Amino-6-deoxyfutalosine. S-Adenosyl-L-methionine + 3-[(1-Carboxyvinyl)oxy]benzoate + H2O <=> 6-Amino-6-deoxyfutalosine + L-Methionine + HCO3- (R10667, EC 2.5.1.120). Catalysed by aminodeoxyfutalosine synthase: mqnE (KP014_26230).
3. 6-Amino-6-deoxyfutalosine => Futalosine. Reaction R10695. No gene is listed for this step.
4. Futalosine => Dehypoxanthine futalosine. Futalosine + H2O <=> Dehypoxanthine futalosine + Hypoxanthine (R08587, EC 3.2.2.26). Catalysed by futalosine hydrolase: KP014_01785.
5. Dehypoxanthine futalosine => Cyclic dehypoxanthine futalosine. Dehypoxanthine futalosine + S-Adenosyl-L-methionine <=> Cyclic dehypoxanthine futalosine + 5'-Deoxyadenosine + L-Methionine (R08588, EC 1.21.98.1). Catalysed by cyclic dehypoxanthinyl futalosine synthase: mqnC (KP014_11880).
6. Cyclic dehypoxanthine futalosine => 1,4-Dihydroxy-6-naphthoate. Cyclic dehypoxanthine futalosine <=> 1,4-Dihydroxy-6-naphthoate + Glycerone (R08589, EC 4.1.99.29). Catalysed by 5,8-dihydroxy-2-naphthoate synthase: KP014_01790.

Further reactions
4-Hydroxybenzoate + all-trans-Polyprenyl diphosphate => 4-Hydroxy-3-polyprenylbenzoate. all-trans-Polyprenyl diphosphate + 4-Hydroxybenzoate <=> 4-Hydroxy-3-polyprenylbenzoate + Diphosphate (R05000, EC 2.5.1.39). Catalysed by 4-hydroxybenzoate polyprenyltransferase: ubiA (KP014_22335), ubiA (KP014_05445).
2-Methoxy-6-all-trans-polyprenyl-1,4-benzoquinol => 5-Methoxy-2-methyl-3-(all-trans-polyprenyl)benzene-1,4-diol. S-Adenosyl-L-methionine + 2-Methoxy-6-all-trans-polyprenyl-1,4-benzoquinol <=> S-Adenosyl-L-homocysteine + 5-Methoxy-2-methyl-3-(all-trans-polyprenyl)benzene-1,4-diol (R09737, EC 2.1.1.201). Catalysed by demethylmenaquinone methyltransferase / 2-methoxy-6-polyprenyl-1,4-benzoquinol methylase: KP014_22340.
1,4-Dihydroxy-2-naphthoate + all-trans-Polyprenyl diphosphate => Demethylmenaquinol. all-trans-Polyprenyl diphosphate + 1,4-Dihydroxy-2-naphthoate <=> Demethylmenaquinol + Diphosphate + CO2 (R10757, EC 2.5.1.74). Catalysed by 1,4-dihydroxy-2-naphthoate polyprenyltransferase: KP014_01445.
Demethylmenaquinol => Menaquinol. Demethylmenaquinol + S-Adenosyl-L-methionine <=> Menaquinol + S-Adenosyl-L-homocysteine (R09736, EC 2.1.1.163). Catalysed by demethylmenaquinone methyltransferase / 2-methoxy-6-polyprenyl-1,4-benzoquinol methylase: KP014_22340.
4-Hydroxy-3-polyprenylbenzoate => 2-Polyprenylphenol. 2-Polyprenylphenol + CO2 <=> 4-Hydroxy-3-polyprenylbenzoate (R04985, EC 4.1.1.98). Catalysed by flavin prenyltransferase: KP014_22330.
Phylloquinone => Phylloquinol. Phylloquinone + NADH + H+ <=> Phylloquinol + NAD+ (R03816, EC 1.6.5.2). Catalysed by NAD(P)H dehydrogenase (quinone): KP014_02160; NAD(P)H dehydrogenase (quinone): KP014_12520.
Menaquinone => Menaquinol. Menaquinone + H+ + NADH <=> Menaquinol + NAD+ (R02964, EC 1.6.5.2). Catalysed by NAD(P)H dehydrogenase (quinone): KP014_02160; NAD(P)H dehydrogenase (quinone): KP014_12520.
2-Polyprenyl-6-methoxy-1,4-benzoquinone + S-Adenosyl-L-methionine <=> 2-Polyprenyl-3-methyl-6-methoxy-1,4-benzoquinone + S-Adenosyl-L-homocysteine (R08774). Catalysed by demethylmenaquinone methyltransferase / 2-methoxy-6-polyprenyl-1,4-benzoquinol methylase: KP014_22340.

This pathway is Ubiquinone and other terpenoid-quinone biosynthesis - Paenibacillus sophorae.
KEGG pathway psop00130
Class: Metabolism > Metabolism of cofactors and vitamins
